Regulon: LOC104826757 targets
Species: Tarenaya hassleriana
Database: PlantRegMap
Product: transcription factor TGA6
Method: promoter scan with the factor's binding motif, no further support

Genes with the motif in their promoter (387):
LOC104802878, LOC104807623, LOC104811034, LOC104812422, LOC104822751, LOC104823091, LOC104824388, LOC104809655, LOC104816365, LOC104816283, LOC104816547, LOC104815917, LOC104811440, TRNAQ-UUG, LOC104825259, LOC104821410, LOC104815525, LOC104799185, LOC104823715, LOC104817876, LOC104824721, LOC104804927, LOC104825501, LOC104807520, LOC104812396,
LOC104802879, LOC104809581, LOC104810721, LOC104812991, LOC104824386, LOC104824627, LOC104813474, LOC104810395, LOC104807323, LOC104825963, LOC104811328, LOC104825646, LOC104814100, LOC104820859, LOC104811511, LOC104817419, LOC104806690, LOC104800747, LOC104803312, LOC104808746, LOC104822303, LOC104798834, LOC104819246, LOC104804382, LOC104816363,
LOC104819267, LOC104811094, LOC104819777, LOC104822283, LOC104810863, LOC104812936, LOC104824985, LOC104802091, LOC104802482, LOC104816110, LOC104818107, LOC104822190, LOC104802510, LOC104800724, LOC104813530, LOC104813065, LOC104799917, LOC104823857, LOC104810597, LOC104817966, LOC104800930, LOC104803379, LOC104802117, LOC104823011, LOC104803010,
LOC104825692, LOC104827585, LOC104809627, LOC104823026, LOC104815445, LOC104803008, LOC104820256, LOC104815678, LOC104825418, LOC104810215, LOC104820714, LOC104819711, LOC104800252, LOC104798832, LOC104816629, LOC104822491, LOC104806503, LOC104806689, LOC104810280, LOC104815781, LOC104799894, LOC104824579, LOC104806008, LOC104803025, LOC104819643,
LOC104814454, LOC104802800, LOC104805685, LOC104816088, LOC104798569, LOC104799422, LOC104826213, LOC104816717, LOC104816862, LOC104819641, LOC104802481, LOC104809985, LOC104808523, LOC104821276, LOC104812867, LOC104812287, LOC104826832, LOC104817892, LOC104809023, LOC104811632, LOC104826768, LOC104806176, LOC104827711, LOC104805357, LOC104822980,
LOC104804952, LOC104805356, LOC104806875, LOC104799701, LOC104812838, LOC104823562, LOC104827045, LOC104810225, LOC104798864, LOC104817163, LOC104825014, LOC104810761, LOC104817479, LOC104812452, LOC104827402, LOC104822113, LOC104810917, LOC104803603, LOC104813918, LOC104822271, LOC104798808, LOC104804893, LOC104821373, LOC104813005, LOC104802125,
LOC104817145, LOC104824399, LOC104800792, LOC104799578, LOC104819544, LOC104802699, LOC104827442, LOC104802307, LOC104802941, LOC104823150, LOC104817652, LOC104817880, LOC104817763, LOC104826261, LOC104810268, LOC104809267, LOC104826270, LOC104809191, LOC104808290, LOC104810435, LOC104814699, LOC104813069, LOC104814629, LOC104799974, TRNAT-AGU,
LOC104818860, LOC104802350, LOC104802652, LOC104804046, LOC104821689, LOC104819890, LOC104820185, LOC104802495, LOC104825857, LOC104814789, LOC104825761, LOC104815754, LOC104805694, LOC104802711, LOC104826667, LOC104817066, LOC104803259, LOC104812286, LOC104822096, LOC104813299, LOC104824368, LOC104822736, LOC104826357, LOC104818933, LOC104805893,
LOC104819203, LOC104827367, LOC104812790, LOC104814737, LOC104800401, LOC104818878, LOC104826278, LOC104811965, LOC104809622, LOC104808883, LOC104814995, LOC104825493, LOC104820320, LOC104806670, LOC104822701, LOC104826729, LOC104801798, LOC104818065, TRNAH-GUG, LOC104804318, LOC104823093, LOC104813187, LOC104821033, LOC104804069, LOC104803692,
LOC104816253, LOC104821662, LOC104823092, LOC104806870, LOC104799299, LOC104822217, LOC104811639, LOC104824860, LOC104808164, LOC104803554, LOC104806189, LOC104801168, LOC104820672, LOC104807852, LOC104817169, LOC104799460, LOC104825177, LOC104825601, LOC104824619, LOC104812072, LOC104821371, LOC104824561, LOC104806897, LOC104804219, LOC104803527,
LOC104809931, LOC104819063, LOC104807252, LOC104823337, LOC104819789, LOC104800614, LOC104801268, LOC104816504, LOC104805382, LOC104806562, LOC104826683, LOC104820422, LOC104824851, LOC104816444, LOC104818666, LOC104812024, LOC104801618, LOC104821049, LOC104800080, LOC104810741, LOC104815292, LOC104823155, LOC104819222, LOC104814366, LOC104805864,
LOC104817683, LOC104812152, LOC104818975, LOC104813428, LOC104808803, LOC104811416, LOC104826078, LOC104820705, LOC104824557, LOC104802291, LOC104827580, LOC104802483, LOC104798387, LOC104814492, LOC104820198, LOC104810594, LOC104811624, LOC104827356, LOC104819148, LOC104822920, LOC104808804, LOC104805497, LOC104808279, LOC104808522, LOC104803183,
LOC104824010, LOC104811307, LOC104822185, LOC104806208, LOC104824559, LOC104821708, LOC104818180, LOC104799116, LOC104801693, LOC104805729, LOC104799966, LOC104815025, LOC104807691, LOC104803894, LOC104807712, LOC104802050, LOC104798856, LOC104822983, LOC104817544, LOC104826322, LOC104823079, LOC104807878, LOC104808526, LOC104822127, LOC104808555,
LOC104801791, LOC104814532, LOC104803039, LOC104826565, LOC104808287, LOC104810140, LOC104802919, LOC104800687, LOC104806816, LOC104815703, LOC104807585, LOC104803137, LOC104800705, LOC104802520, LOC104818489, LOC104819901, LOC104825959, LOC104799733, LOC104803213, LOC104818898, LOC104813647, LOC104810088, LOC104822887, LOC104803300, LOC104822523,
LOC104808494, LOC104825161, LOC104827571, LOC104810270, LOC104802948, LOC104819760, LOC104800464, LOC104824251, LOC104805158, TRNAA-AGC, LOC104818426, LOC104812240, LOC104814744, LOC104809604, LOC104819857, LOC104815679, LOC104805268, LOC104800045, LOC104800001, LOC104805143, LOC104808496, LOC104817543, LOC104799050, LOC104820217, LOC104801962,
LOC104798719, LOC104802527, LOC104806353, LOC104814176, LOC104798997, LOC104813534, LOC104825495, LOC104808320, LOC104804357, LOC104819261, LOC104804876, LOC104802974
